Organism: Acetilactobacillus jinshanensis. Proteins placed by automatic annotation (unreviewed entries).

Sub-pathway: carbamoyl phosphate from bicarbonate
Step 1 of 1: carbamoyl-phosphate synthase (glutamine-hydrolyzing) (EC 6.3.5.5). Genes: carA (ELX58_05210, A0A4P6ZN17)
  hydrogencarbonate + L-glutamine + 2 ATP + H2O = carbamoyl phosphate + L-glutamate + 2 ADP + phosphate + 2 H(+) [RHEA:18633]
  L-glutamine + H2O = L-glutamate + NH4(+) [RHEA:15889]

Pathway: L-arginine biosynthesis (amino-acid biosynthesis) in Acetilactobacillus jinshanensis.
